Urea cycle in Basilea psittacipulmonis DSM 24701

Class: Nitrogen metabolism. Proteins placed by automatic annotation (unreviewed entries).

Sub-pathway: L-ornithine and urea from L-arginine
Step 1 of 1: arginase (EC 3.5.3.1). Genes: IX83_00340 (A0A077DBD1)
  L-arginine + H2O = urea + L-ornithine [RHEA:20569]
